# Butanoate metabolism - Cytobacillus sp. BC1816
KEGG pathway cyx00650
Organism: Cytobacillus sp. BC1816 (Prokaryotes > Bacteria > Bacilli > Cytobacillus)
Genes are placed on KEGG's reference pathway by orthology. The organism may not use every step.
Only part of this genome's gene assignments is listed here.
Class: Metabolism > Carbohydrate metabolism

Reactions:
  Succinate <=> Fumarate. Quinone + Succinate <=> Hydroquinone + Fumarate (R02164, EC 1.3.5.1). Catalysed by succinate dehydrogenase iron-sulfur subunit: sdhB (ACR42H_21535).
